# Other glycan degradation - Mycolicibacterium frederiksbergense
KEGG pathway mfre00511
Organism: Mycolicibacterium frederiksbergense (Prokaryotes > Bacteria > Actinomycetota > Mycolicibacterium)
Derived from the reference map by orthology, which does not show that the pathway is active here.
Only part of this genome's gene assignments is listed here.
Class: Metabolism > Glycan biosynthesis and metabolism

Genes:
- EXE63_20440: glycosyl hydrolase family protein [K01190; EC 3.2.1.23]
